Glycolysis / Gluconeogenesis - Xenorhabdus taiwanensis
KEGG pathway xta00010
Organism: Xenorhabdus taiwanensis (Prokaryotes > Bacteria > Enterobacteria > Xenorhabdus)
Genes are placed on KEGG's reference pathway by orthology. The organism may not use every step.
Only part of this genome's gene assignments is listed here.
Class: Metabolism > Carbohydrate metabolism

## Gluconeogenesis, oxaloacetate => fructose-6P (module M00003, complete in this genome)
1. Oxaloacetate => Phosphoenolpyruvate. ATP + Oxaloacetate <=> ADP + Phosphoenolpyruvate + CO2 (R00341, EC 4.1.1.49). Catalysed by phosphoenolpyruvate carboxykinase (ATP): pckA (TCT1_00570).
2. Phosphoenolpyruvate <=> 2-Phospho-D-glycerate. Reaction R00658.
3. 2-Phospho-D-glycerate <=> 3-Phospho-D-glycerate (R01518, EC 5.4.2.11). Catalysed by 2,3-bisphosphoglycerate-dependent phosphoglycerate mutase: gpmA (TCT1_11710); 2,3-bisphosphoglycerate-dependent phosphoglycerate mutase: gpmB (TCT1_06060).
4. 3-Phospho-D-glycerate <=> 3-Phospho-D-glyceroyl phosphate. ATP + 3-Phospho-D-glycerate <=> ADP + 3-Phospho-D-glyceroyl phosphate (R01512, EC 2.7.2.3). Catalysed by phosphoglycerate kinase: pgk (TCT1_07950).
5. 3-Phospho-D-glyceroyl phosphate <=> D-Glyceraldehyde 3-phosphate. D-Glyceraldehyde 3-phosphate + Orthophosphate + NAD+ <=> 3-Phospho-D-glyceroyl phosphate + NADH + H+ (R01061, EC 1.2.1.12). Catalysed by glyceraldehyde 3-phosphate dehydrogenase (phosphorylating): gapA (TCT1_18930).
6. D-Glyceraldehyde 3-phosphate <=> Glycerone phosphate (R01015, EC 5.3.1.1). Catalysed by triosephosphate isomerase (TIM): tpiA (TCT1_35120).
7. Glycerone phosphate + D-Glyceraldehyde 3-phosphate <=> D-Fructose 1,6-bisphosphate. D-Fructose 1,6-bisphosphate <=> Glycerone phosphate + D-Glyceraldehyde 3-phosphate (R01068, EC 4.1.2.13). Catalysed by fructose-bisphosphate aldolase, class II: fbaA (TCT1_07960); fructose-bisphosphate aldolase, class I: fbaB (TCT1_21410).
8. D-Fructose 1,6-bisphosphate => D-Fructose 6-phosphate. D-Fructose 1,6-bisphosphate + H2O <=> D-Fructose 6-phosphate + Orthophosphate (R00762, EC 3.1.3.11). Catalysed by fructose-1,6-bisphosphatase I: fbp (TCT1_33350).

## Pyruvate oxidation, pyruvate => acetyl-CoA (module M00307, complete in this genome)
1. Pyruvate + Thiamin diphosphate => 2-(alpha-Hydroxyethyl)thiamine diphosphate. Pyruvate + Thiamin diphosphate <=> 2-(alpha-Hydroxyethyl)thiamine diphosphate + CO2 (R00014, EC 1.2.4.1). Catalysed by pyruvate dehydrogenase E1 component: aceE (TCT1_28270).
2. 2-(alpha-Hydroxyethyl)thiamine diphosphate + Enzyme N6-(lipoyl)lysine <=> [Dihydrolipoyllysine-residue acetyltransferase] S-acetyldihydrolipoyllysine + Thiamin diphosphate (R03270, EC 1.2.4.1). Catalysed by pyruvate dehydrogenase E1 component: aceE.
3. [Dihydrolipoyllysine-residue acetyltransferase] S-acetyldihydrolipoyllysine <=> Acetyl-CoA + Enzyme N6-(dihydrolipoyl)lysine. Acetyl-CoA + Enzyme N6-(dihydrolipoyl)lysine <=> CoA + [Dihydrolipoyllysine-residue acetyltransferase] S-acetyldihydrolipoyllysine (R02569, EC 2.3.1.12). Catalysed by pyruvate dehydrogenase E2 component (dihydrolipoyllysine-residue acetyltransferase): aceF (TCT1_28260).
  Alternative to steps 1-3: Pyruvate => Acetyl-CoA. Pyruvate + CoA + NAD+ <=> Acetyl-CoA + CO2 + NADH + H+ (R00209, EC 1.2.1.104). Catalysed by pyruvate dehydrogenase E1 component: aceE; dihydrolipoyl dehydrogenase: lpdA (TCT1_28250); pyruvate dehydrogenase E2 component (dihydrolipoyllysine-residue acetyltransferase): aceF.
4. Enzyme N6-(dihydrolipoyl)lysine <=> Enzyme N6-(lipoyl)lysine. Enzyme N6-(dihydrolipoyl)lysine + NAD+ <=> Enzyme N6-(lipoyl)lysine + NADH + H+ (R07618, EC 1.8.1.4). Catalysed by dihydrolipoyl dehydrogenase: lpdA.

## Glycolysis (Embden-Meyerhof pathway), glucose => pyruvate (module M00001, partly present)
1. alpha-D-Glucose => alpha-D-Glucose 6-phosphate. Reaction R01786 or R02189 or R09085.
2. alpha-D-Glucose 6-phosphate <=> D-Fructose 6-phosphate (R13199, EC 5.3.1.9). Catalysed by glucose-6-phosphate isomerase: pgi (TCT1_30750).
3. D-Fructose 6-phosphate => D-Fructose 1,6-bisphosphate. ATP + D-Fructose 6-phosphate <=> ADP + D-Fructose 1,6-bisphosphate (R00756, EC 2.7.1.11). Catalysed by 6-phosphofructokinase 1: pfkA (TCT1_35140).
4. D-Fructose 1,6-bisphosphate <=> Glycerone phosphate + D-Glyceraldehyde 3-phosphate. Reaction R01068 (fbaA, fbaB), as in step 7 of module M00003.
5. Glycerone phosphate <=> D-Glyceraldehyde 3-phosphate. Reaction R01015 (tpiA), as in step 6 of module M00003.
6. D-Glyceraldehyde 3-phosphate <=> 3-Phospho-D-glyceroyl phosphate. Reaction R01061 (gapA), as in step 5 of module M00003.
7. 3-Phospho-D-glyceroyl phosphate <=> 3-Phospho-D-glycerate. Reaction R01512 (pgk), as in step 4 of module M00003.
8. 3-Phospho-D-glycerate <=> 2-Phospho-D-glycerate. Reaction R01518 (gpmA, gpmB), as in step 3 of module M00003.
9. 2-Phospho-D-glycerate <=> Phosphoenolpyruvate. Reaction R00658.
10. Phosphoenolpyruvate => Pyruvate. ATP + Pyruvate <=> ADP + Phosphoenolpyruvate (R00200, EC 2.7.1.40). Catalysed by pyruvate kinase: pyk (TCT1_16830), pykF (TCT1_19580).

## Further reactions
  alpha-D-Glucose 6-phosphate <=> beta-D-Glucose 6-phosphate (R02739, EC 5.3.1.9). Catalysed by glucose-6-phosphate isomerase: pgi.
  alpha-D-Glucose 6-phosphate <=> beta-D-Fructose 6-phosphate (R02740, EC 5.3.1.9). Catalysed by glucose-6-phosphate isomerase: pgi.
  Acetate => Acetyl-CoA. ATP + Acetate + CoA <=> AMP + Diphosphate + Acetyl-CoA (R00235, EC 6.2.1.1). Catalysed by acetyl-CoA synthetase: acs (TCT1_00390).
  Ethanol <=> Acetaldehyde. Ethanol + NAD+ <=> Acetaldehyde + NADH + H+ (R00754, EC 1.1.1.1). Catalysed by S-(hydroxymethyl)glutathione dehydrogenase / alcohol dehydrogenase: frmA (TCT1_15800); acetaldehyde dehydrogenase / alcohol dehydrogenase: adhE (TCT1_18590).
  D-Glucose 1-phosphate <=> alpha-D-Glucose 6-phosphate (R00959, EC 5.4.2.2). Catalysed by phosphoglucomutase: pgm (TCT1_11390).
  D-Glucose => alpha-D-Glucose 6-phosphate. Protein N(pi)-phospho-L-histidine + D-Glucose <=> Protein histidine + alpha-D-Glucose 6-phosphate (R02738, EC 2.7.1.199). Catalysed by sugar PTS system EIIA component: crr (TCT1_22900).
  Salicin => Salicin 6-phosphate. Protein N(pi)-phospho-L-histidine + Salicin <=> Protein histidine + Salicin 6-phosphate (R04394, EC 2.7.1.-). Catalysed by sugar PTS system EIIA component: crr.
  Arbutin => Arbutin 6-phosphate. Protein N(pi)-phospho-L-histidine + Arbutin <=> Protein histidine + Arbutin 6-phosphate (R05132, EC 2.7.1.-). Catalysed by sugar PTS system EIIA component: crr.

## Modules complete in this genome
  Gluconeogenesis, oxaloacetate => fructose-6P (M00003)
  Pyruvate oxidation, pyruvate => acetyl-CoA (M00307)
